C.cajan_36768 targets
Cajanus cajan, PlantRegMap

Method: promoter motif matches that lie in conserved elements or pass the FunTFBS conservation filter

Targets with a functional binding site (FunTFBS) (38):
C.cajan_02548, C.cajan_06778, C.cajan_07706, C.cajan_08384, C.cajan_09759, C.cajan_11291, C.cajan_12147, C.cajan_12678, C.cajan_12716, C.cajan_16807, C.cajan_16873, C.cajan_18806, C.cajan_20685, C.cajan_21175, C.cajan_21888, C.cajan_24034, C.cajan_24592, C.cajan_25091, C.cajan_25170, C.cajan_25205, C.cajan_26064, C.cajan_26226, C.cajan_26227, C.cajan_29342, C.cajan_31661,
C.cajan_31757, C.cajan_32453, C.cajan_32672, C.cajan_34940, C.cajan_36896, C.cajan_37310, C.cajan_38079, C.cajan_38311, C.cajan_39530, C.cajan_39616, C.cajan_40480, C.cajan_44776, C.cajan_46958

Targets with a motif in a conserved element (123):
C.cajan_29037, C.cajan_23661, C.cajan_13335, C.cajan_05873, C.cajan_37579, C.cajan_12250, C.cajan_23128, C.cajan_24694, C.cajan_31248, C.cajan_01647, C.cajan_18632, C.cajan_32781, C.cajan_02320, C.cajan_21350, C.cajan_19451, C.cajan_44369, C.cajan_24537, C.cajan_15584, C.cajan_27568, C.cajan_05577, C.cajan_08054, C.cajan_14463, C.cajan_36568, C.cajan_37255, C.cajan_21574,
C.cajan_19327, C.cajan_20995, C.cajan_22331, C.cajan_07022, C.cajan_07163, C.cajan_38645, C.cajan_23027, C.cajan_40611, C.cajan_01444, C.cajan_05570, C.cajan_27608, C.cajan_07067, C.cajan_22005, C.cajan_15370, C.cajan_16805, C.cajan_32037, C.cajan_21177, C.cajan_15756, C.cajan_29017, C.cajan_39570, C.cajan_36313, C.cajan_19605, C.cajan_11439, C.cajan_02337, C.cajan_28546,
C.cajan_14248, C.cajan_30996, C.cajan_01389, C.cajan_16326, C.cajan_05399, C.cajan_03700, C.cajan_27789, C.cajan_28088, C.cajan_01876, C.cajan_15422, C.cajan_37375, C.cajan_10683, C.cajan_39504, C.cajan_19139, C.cajan_31998, C.cajan_29408, C.cajan_01183, C.cajan_07220, C.cajan_02301, C.cajan_23969, C.cajan_28955, C.cajan_18977, C.cajan_42502, C.cajan_44762, C.cajan_11271,
C.cajan_26543, C.cajan_37438, C.cajan_11561, C.cajan_03758, C.cajan_13483, C.cajan_24498, C.cajan_39817, C.cajan_07141, C.cajan_00489, C.cajan_04004, C.cajan_15555, C.cajan_22888, C.cajan_40875, C.cajan_06506, C.cajan_30606, C.cajan_33985, C.cajan_09892, C.cajan_31703, C.cajan_09645, C.cajan_27556, C.cajan_17658, C.cajan_31251, C.cajan_29905, C.cajan_12595, C.cajan_14577,
C.cajan_17301, C.cajan_31034, C.cajan_34987, C.cajan_38746, C.cajan_02912, C.cajan_15778, C.cajan_14850, C.cajan_08220, C.cajan_20158, C.cajan_27675, C.cajan_31628, C.cajan_16699, C.cajan_43444, C.cajan_13244, C.cajan_25331, C.cajan_04066, C.cajan_39404, C.cajan_00460, C.cajan_11003, C.cajan_05500, C.cajan_39447, C.cajan_28018, C.cajan_46462
